Lineolata rhizophorae ATCC 16933 v1.0 (Linrh1)

Carbohydrate-active enzymes of this genome, by CAZy family (JGI protein ids).
Taxonomy ID: 578093
Lineage: cellular organisms; Eukaryota; Opisthokonta; Fungi; Dikarya; Ascomycota; saccharomyceta; Pezizomycotina; leotiomyceta; dothideomyceta; Dothideomycetes; Dothideomycetes incertae sedis; Lineolatales; Lineolataceae; Lineolata
PMID: 32206138
Glycoside Hydrolases (GH) in 142 proteins; GlycosylTransferases (GT) in 79 proteins; Polysaccharide Lyases (PL) in 2 proteins; Carbohydrate Esterases (CE) in 20 proteins; Auxiliary Activitys (AA) in 49 proteins; Carbohydrate-Binding Modules (CBM) in 20 proteins

GH1 (2): 66634; 290986
GH2 (1): 368043
GH3 (9): 284352; 364684; 356485; 281786; 372972; 70620; 339098; 291777; 411288
GH5 (13): 331262; 373076; 287315; 99350; 280552; 342554; 288913; 368747; 166331; 338653; 356883; 404591; 424260
GH6 (2): 278349; 375262
GH7 (2): 374168; 287268
GH10 (4): 356345; 283585; 298462; 366009
GH11 (1): 278564
GH12 (1): 318148
GH13 (4): 283271; 330221; 301630; 210002
GH13+GH133 (1): 345776
GH13+GT5 (1): 214196
GH15 (1): 300625
GH16 (12): 385836; 386662; 161043; 288948; 116953; 290827; 265475; 361927; 290820; 264498; 334688; 394656
GH17 (5): 279787; 177448; 354067; 191543; 292247
GH18 (5): 361274; 361899; 317389; 310079; 407269
GH20 (1): 29416
GH27 (1): 277090
GH30 (2): 287877; 383929
GH31 (4): 55176; 290511; 294758; 68759
GH32 (1): 282401
GH35 (4): 282117; 333078; 279192; 342585
GH36 (1): 381609
GH37 (2): 283553; 366736
GH38 (1): 281173
GH43 (4): 349312; 403740; 286165; 339370
GH43+CBM35 (1): 386353
GH45 (2): 172945; 101363
GH45+CBM1+CBM1 (1): 340123
GH47 (8): 300356; 342223; 302453; 365693; 317789; 386490; 304602; 340773
GH51 (2): 374825; 204390
GH53 (1): 415332
GH55 (1): 383029
GH63 (1): 353113
GH71 (1): 288546
GH72 (3): 362910; 149196; 362594
GH72+CBM43 (1): 282403
GH76 (3): 384206; 352218; 147649
GH78 (1): 357838
GH79 (1): 293139
GH81 (1): 384129
GH85 (1): 353205
GH92 (3): 417766; 203219; 285450
GH114 (1): 385323
GH115 (3): 280214; 347479; 290855
GH125 (1): 370526
GH127 (1): 333571
GH128 (3): 285796; 261648; 307470
GH131 (1): 289763
GH132 (1): 276818
GH135 (1): 341818
GH152 (1): 2746
GH154 (1): 381533
GHnc (8): 284415; 379396; 386264; 167596; 294885; 290310; 90226; 65950
GT1 (5): 340368; 368864; 320995; 352518; 370752
GT2 (13): 342578; 383257; 341005; 397074; 364520; 288338; 394645; 381289; 386623; 340454; 380066; 384896; 180537
GT3 (1): 289517
GT4 (5): 339559; 344880; 420854; 332146; 359957
GT8 (2): 417457; 365139
GT15 (3): 201589; 383140; 349894
GT20 (3): 285851; 285703; 367755
GT21 (1): 395823
GT22 (4): 332681; 377534; 36558; 321100
GT24 (1): 343671
GT31 (2): 413929; 206548
GT32 (2): 37870; 291763
GT33 (1): 343970
GT34 (2): 335228; 281011
GT35 (1): 348237
GT39 (3): 172255; 369679; 308873
GT41 (1): 386629
GT48 (1): 370286
GT50 (1): 264876
GT57 (2): 384483; 372609
GT58 (1): 339992
GT59 (1): 332990
GT62 (3): 202182; 330582; 278588
GT66 (1): 384373
GT69 (1): 287663
GT76 (1): 280755
GT90 (4): 281337; 349016; 417588; 387729
GTnc (12): 287042; 290746; 386517; 325597; 307189; 366953; 283651; 57164; 306511; 349880; 264331; 375811
PL3 (1): 288881
PL4 (1): 397549
CE1 (3): 294993; 280650; 292196
CE3 (3): 348733; 287346; 291474
CE4 (2): 31070; 394753
CE5 (2): 277842; 340998
CE9 (2): 374928; 315343
CE15 (3): 286383; 354795; 93450
CE16 (1): 290131
CEnc (1): 363282
AA1 (5): 395695; 382985; 190463; 280522; 369011
AA2 (2): 424493; 332908
AA3 (14): 371895; 12556; 329737; 289964; 340852; 279280; 385186; 363659; 324656; 286343; 17549; 416482; 409974; 279233
AA4 (3): 320020; 338358; 313310
AA5 (1): 283734
AA6 (1): 337002
AA8 (1): 186912
AA8+AA3 (1): 289241
AA9 (10): 362220; 371092; 370088; 384100; 49935; 291176; 326843; 358162; 386780; 370444
AA9+CBM1 (1): 385832
AA11 (2): 289260; 279514
AA12 (3): 290276; 292223; 281865
AA14 (1): 413702
AA16 (1): 289012
CBM1+CE16 (1): 386323
CBM18+AA1 (1): 401142
CBM18+CBM18+AA5 (1): 413596
CBM18+CBM18+CBM18 (1): 302916
CBM18+CE4+CBM18 (1): 383901
CBM18+GH16 (1): 284347
CBM21 (1): 386408
CBM48 (1): 378416
CBM48+GH13 (1): 387537
CBM50 (2): 397756; 424935
CBM50+CBM50+CBM50+CBM50 (1): 419731
CBM52 (1): 370140
CBM52+CBM52 (1): 355058
CBM87+CE18 (1): 363118
CBMnc (1): 392477